Organism: Colobus angolensis palliatus. Proteins placed by automatic annotation (unreviewed entries).

Member: small monomeric GTPase (EC 3.6.5.2). Genes: ENSCANG00000035773.1 (A0A2K5J7A1), ENSCANG00000040752.1 (A0A2K5JZ65)
  GTP + H2O = GDP + phosphate + H(+) [RHEA:19669]
Member: non-specific serine/threonine protein kinase (EC 2.7.11.1). Genes: ENSCANG00000037370.1 (A0A2K5JHF1)
  L-threonyl-[protein] + ATP = O-phospho-L-threonyl-[protein] + ADP + H(+) [RHEA:46608]
  L-seryl-[protein] + ATP = O-phospho-L-seryl-[protein] + ADP + H(+) [RHEA:17989]
Other members. Genes: ENSCANG00000001819.1 (A0A2K5H856), ENSCANG00000003199.1 (A0A2K5H907), ENSCANG00000003260.1 (A0A2K5H936), ENSCANG00000004398.1 (A0A2K5HA42), ENSCANG00000005945.1 (A0A2K5HB73), ENSCANG00000007308.1 (A0A2K5HCH4), ENSCANG00000007563.1 (A0A2K5HCK7), ENSCANG00000008604.1 (A0A2K5HD88), ENSCANG00000008807.1 (A0A2K5HDV4), ENSCANG00000009437.1 (A0A2K5HE96), ENSCANG00000005356.1 (A0A2K5HEB3), ENSCANG00000009254.1 (A0A2K5HF34), ENSCANG00000011318.1 (A0A2K5HFI5), ENSCANG00000011990.1 (A0A2K5HG44), ENSCANG00000011923.1 (A0A2K5HG67), ENSCANG00000012605.1 (A0A2K5HGR5), ENSCANG00000014841.1 (A0A2K5HIR1), ENSCANG00000015009.1 (A0A2K5HIX2), ENSCANG00000015443.1 (A0A2K5HJ81), ENSCANG00000015677.1 (A0A2K5HJK4), ENSCANG00000016116.1 (A0A2K5HKB2), ENSCANG00000016558.1 (A0A2K5HKF2), ENSCANG00000016991.1 (A0A2K5HKQ9), ENSCANG00000017639.1 (A0A2K5HL80), ENSCANG00000018208.1 (A0A2K5HM30), ENSCANG00000018528.1 (A0A2K5HM41), ENSCANG00000019464.1 (A0A2K5HN44), ENSCANG00000019621.1 (A0A2K5HN90), ENSCANG00000020057.1 (A0A2K5HP73), ENSCANG00000021523.1 (A0A2K5HQ04), ENSCANG00000019948.1 (A0A2K5HQ07), ENSCANG00000021858.1 (A0A2K5HQD1), ENSCANG00000022294.1 (A0A2K5HQR9), ENSCANG00000022805.1 (A0A2K5HRG0), ENSCANG00000023243.1 (A0A2K5HS59), RNF8 (A0A2K5HSS4), ENSCANG00000024813.1 (A0A2K5HT85), ENSCANG00000025241.1 (A0A2K5HTK7), ENSCANG00000016557.1 (A0A2K5HTX9), ENSCANG00000025358.1 (A0A2K5HU19), ENSCANG00000025884.1 (A0A2K5HU74), ENSCANG00000026235.1 (A0A2K5HUC2), ENSCANG00000025967.1 (A0A2K5HUD1), ENSCANG00000026639.1 (A0A2K5HUQ4), ENSCANG00000027155.1 (A0A2K5HVA2), ENSCANG00000027466.1 (A0A2K5HVL7), ENSCANG00000028085.1 (A0A2K5HYA2), ENSCANG00000028279.1 (A0A2K5HZP3), ENSCANG00000028325.1 (A0A2K5HZP8), ENSCANG00000028334.1 (A0A2K5I020), ENSCANG00000028405.1 (A0A2K5I064), ENSCANG00000028704.1 (A0A2K5I233), ENSCANG00000029135.1 (A0A2K5I4D1), ENSCANG00000029186.1 (A0A2K5I4Y3), ENSCANG00000029286.1 (A0A2K5I5D6), ENSCANG00000029253.1 (A0A2K5I5D9), ENSCANG00000029444.1 (A0A2K5I6Y6), ENSCANG00000029683.1 (A0A2K5I7G1), ENSCANG00000029805.1 (A0A2K5I839), ENSCANG00000029797.1 (A0A2K5I876), ENSCANG00000029824.1 (A0A2K5I8G7), ENSCANG00000029964.1 (A0A2K5I8X5), ENSCANG00000030127.1 (A0A2K5I9S1), ENSCANG00000030311.1 (A0A2K5IAR2), ENSCANG00000030319.1 (A0A2K5IAX5), ENSCANG00000030471.1 (A0A2K5IBQ7), ENSCANG00000030532.1 (A0A2K5IC52), ENSCANG00000030463.1 (A0A2K5IC53), ENSCANG00000030887.1 (A0A2K5IE80), ENSCANG00000031013.1 (A0A2K5IES0), ENSCANG00000030829.1 (A0A2K5IF06), ENSCANG00000031313.1 (A0A2K5IGL8), ENSCANG00000031303.1 (A0A2K5IGM0), ENSCANG00000031338.1 (A0A2K5IGU7), ENSCANG00000031735.1 (A0A2K5IJ26), ENSCANG00000031681.1 (A0A2K5IJ48), ENSCANG00000031692.1 (A0A2K5IJA5), ENSCANG00000031964.1 (A0A2K5IKB3), ENSCANG00000032033.1 (A0A2K5IKE1), ENSCANG00000032180.1 (A0A2K5IL92), ENSCANG00000032028.1 (A0A2K5IL94), ENSCANG00000032169.1 (A0A2K5ILV4), ENSCANG00000032301.1 (A0A2K5IM91), ENSCANG00000032355.1 (A0A2K5IN10), ENSCANG00000032511.1 (A0A2K5IP01), ENSCANG00000032700.1 (A0A2K5IPU0), ENSCANG00000032789.1 (A0A2K5IQE3), ENSCANG00000032875.1 (A0A2K5IQW7), ENSCANG00000032979.1 (A0A2K5IR77), ENSCANG00000033126.1 (A0A2K5IRQ5), ENSCANG00000033086.1 (A0A2K5IRR6), ENSCANG00000033178.1 (A0A2K5IS23), ENSCANG00000033177.1 (A0A2K5ISQ8), ENSCANG00000033420.1 (A0A2K5IU23), ENSCANG00000033551.1 (A0A2K5IU50), ENSCANG00000033586.1 (A0A2K5IUI8), ENSCANG00000033633.1 (A0A2K5IVL5), ENSCANG00000033793.1 (A0A2K5IVQ2), ENSCANG00000033773.1 (A0A2K5IVZ1), ENSCANG00000033979.1 (A0A2K5IWI9), ENSCANG00000034093.1 (A0A2K5IXT6), ENSCANG00000034126.1 (A0A2K5IY51), ENSCANG00000034274.1 (A0A2K5IYF7), ENSCANG00000034313.1 (A0A2K5IZ91), ENSCANG00000034469.1 (A0A2K5IZC0), ENSCANG00000034622.1 (A0A2K5J0M3), ENSCANG00000034683.1 (A0A2K5J0W8), ENSCANG00000035018.1 (A0A2K5J2R4), ENSCANG00000035080.1 (A0A2K5J3G2), ENSCANG00000035247.1 (A0A2K5J423), ENSCANG00000035283.1 (A0A2K5J4B6), ENSCANG00000035495.1 (A0A2K5J5J4), ENSCANG00000035458.1 (A0A2K5J5K4), ENSCANG00000035446.1 (A0A2K5J5N6), ENSCANG00000035582.1 (A0A2K5J6J0), ENSCANG00000035547.1 (A0A2K5J6N5), ENSCANG00000035887.1 (A0A2K5J7Z6), ENSCANG00000036045.1 (A0A2K5J8J5), ENSCANG00000036128.1 (A0A2K5J976), RNF168 (A0A2K5J9D0), ENSCANG00000036273.1 (A0A2K5J9T4), ENSCANG00000036304.1 (A0A2K5JA04), ENSCANG00000036286.1 (A0A2K5JA93), ENSCANG00000036305.1 (A0A2K5JAA7), ENSCANG00000036372.1 (A0A2K5JAH0), ENSCANG00000036386.1 (A0A2K5JAT4), ENSCANG00000036518.1 (A0A2K5JBQ2), ENSCANG00000036601.1 (A0A2K5JBV2), ENSCANG00000036646.1 (A0A2K5JCL1), ENSCANG00000036861.1 (A0A2K5JDK3), ENSCANG00000037002.1 (A0A2K5JE54), ENSCANG00000036973.1 (A0A2K5JE84), ENSCANG00000037014.1 (A0A2K5JEB0), ENSCANG00000037152.1 (A0A2K5JF19), ENSCANG00000037118.1 (A0A2K5JF63), ENSCANG00000037424.1 (A0A2K5JGV2), ENSCANG00000037486.1 (A0A2K5JHI0), ENSCANG00000037370.1 (A0A2K5JHJ0), ENSCANG00000037570.1 (A0A2K5JI68), ENSCANG00000037807.1 (A0A2K5JIJ3), ENSCANG00000037652.1 (A0A2K5JJJ7), ENSCANG00000038533.1 (A0A2K5JLR4), ENSCANG00000038828.1 (A0A2K5JN96), ENSCANG00000038838.1 (A0A2K5JNA7), ENSCANG00000038835.1 (A0A2K5JNG5), ENSCANG00000039123.1 (A0A2K5JQ18), ENSCANG00000039759.1 (A0A2K5JTL7), ENSCANG00000039897.1 (A0A2K5JUB1), ENSCANG00000039941.1 (A0A2K5JUP9), ENSCANG00000040110.1 (A0A2K5JVI4), ENSCANG00000040080.1 (A0A2K5JVJ8), ENSCANG00000040157.1 (A0A2K5JX01), ENSCANG00000040391.1 (A0A2K5JX61), ENSCANG00000040428.1 (A0A2K5JXE7), ENSCANG00000040639.1 (A0A2K5JYL8), ENSCANG00000040638.1 (A0A2K5JYQ8), ENSCANG00000040819.1 (A0A2K5JZQ5), ENSCANG00000040363.1 (A0A2K5K083), ENSCANG00000041034.1 (A0A2K5K0Q8), ENSCANG00000041062.1 (A0A2K5K155), ENSCANG00000041247.1 (A0A2K5K1Z5), ENSCANG00000041455.1 (A0A2K5K360), ENSCANG00000041303.1 (A0A2K5K3Q5), ENSCANG00000041171.1 (A0A2K5K3T5), ENSCANG00000041939.1 (A0A2K5K604), ENSCANG00000041685.1 (A0A2K5K608), ENSCANG00000041941.1 (A0A2K5K630), ENSCANG00000042055.1 (A0A2K5K6P7), ENSCANG00000042069.1 (A0A2K5K6R4), ENSCANG00000042188.1 (A0A2K5K7E0), ENSCANG00000042213.1 (A0A2K5K801), ENSCANG00000042310.1 (A0A2K5K865), ENSCANG00000042324.1 (A0A2K5K890), ENSCANG00000042571.1 (A0A2K5K9U6), ENSCANG00000043032.1 (A0A2K5KC87), ENSCANG00000043068.1 (A0A2K5KCI7), ENSCANG00000043187.1 (A0A2K5KD39), ENSCANG00000043286.1 (A0A2K5KDR2), ENSCANG00000043293.1 (A0A2K5KDS7), ENSCANG00000043296.1 (A0A2K5KDV1), ENSCANG00000043785.1 (A0A2K5KGK2)

Pathway: protein ubiquitination (protein modification) in Colobus angolensis palliatus.
